A KEGG organism pathway
Organism: Shewanella eurypsychrophilus (Prokaryotes > Bacteria > other Gammaproteobacteria > Shewanella)
Genes are placed on KEGG's reference pathway by orthology. The organism may not use every step.

## Reaction sequence 1
(1) L-Glutamate => L-Glutamyl-tRNA(Glu). tRNA(Glu) + L-Glutamate + ATP <=> L-Glutamyl-tRNA(Glu) + Diphosphate + AMP (R05578, EC 6.1.1.17). Catalysed by glutamyl-tRNA synthetase: gltX (FM038_015165).
(2) L-Glutamyl-tRNA(Glu) => (S)-4-Amino-5-oxopentanoate. L-Glutamyl-tRNA(Glu) + NADPH + H+ <=> (S)-4-Amino-5-oxopentanoate + tRNA(Glu) + NADP+ (R04109, EC 1.2.1.70). Catalysed by glutamyl-tRNA reductase: hemA (FM038_25900).
(3) (S)-4-Amino-5-oxopentanoate => 5-Aminolevulinate. 5-Aminolevulinate <=> (S)-4-Amino-5-oxopentanoate (R02272, EC 5.4.3.8). Catalysed by glutamate-1-semialdehyde 2,1-aminomutase: hemL (FM038_005465), FM038_019625.
(4) 5-Aminolevulinate => Porphobilinogen. 2 5-Aminolevulinate <=> Porphobilinogen + 2 H2O (R00036, EC 4.2.1.24). Catalysed by porphobilinogen synthase: hemB (FM038_002630).
(5) Porphobilinogen => Hydroxymethylbilane. 4 Porphobilinogen + H2O <=> Hydroxymethylbilane + 4 Ammonia (R00084, EC 2.5.1.61). Catalysed by hydroxymethylbilane synthase: hemC (FM038_002510).
(6) Hydroxymethylbilane => Uroporphyrinogen III. Hydroxymethylbilane <=> Uroporphyrinogen III + H2O (R03165, EC 4.2.1.75). Catalysed by uroporphyrinogen-III synthase: FM038_002505.
(7) Uroporphyrinogen III => Coproporphyrinogen III. Uroporphyrinogen III <=> Coproporphyrinogen III + 4 CO2 (R03197, EC 4.1.1.37). Catalysed by uroporphyrinogen decarboxylase: hemE (FM038_002010).
(8) Coproporphyrinogen III => Protoporphyrinogen IX. Coproporphyrinogen III + Oxygen <=> Protoporphyrinogen IX + 2 CO2 + 2 H2O (R03220, EC 1.3.3.3). Catalysed by coproporphyrinogen III oxidase: hemF (FM038_000205). Alternatively: Coproporphyrinogen III + 2 S-Adenosyl-L-methionine <=> Protoporphyrinogen IX + 2 CO2 + 2 L-Methionine + 2 5'-Deoxyadenosine (R06895, EC 1.3.98.3). Catalysed by oxygen-independent coproporphyrinogen III oxidase: hemN (FM038_000490).
(9) Protoporphyrinogen IX => Protoporphyrin. Protoporphyrinogen IX + 3 Quinone <=> Protoporphyrin + 3 Hydroquinone (R09489, EC 1.3.5.3). Catalysed by menaquinone-dependent protoporphyrinogen oxidase: hemG (FM038_000115), hemG (FM038_000140), hemG (FM038_020585).
(10) Protoporphyrin => Heme. Protoporphyrin + Fe2+ <=> Heme + 2 H+ (R00310, EC 4.98.1.1). Catalysed by protoporphyrin/coproporphyrin ferrochelatase: hemH (FM038_009010).

## Reaction sequence 2
(1) Cob(II)yrinate a,c diamide => Adenosyl cobyrinate a,c diamide. 2 ATP + 2 Cob(II)yrinate a,c diamide + [Reduced NADPH---hemoprotein reductase] <=> 2 Triphosphate + 2 Adenosyl cobyrinate a,c diamide + [Oxidized NADPH---hemoprotein reductase] (R12184, EC 2.5.1.17). Catalysed by cob(I)alamin adenosyltransferase: cobO (FM038_020285).
(2) Adenosyl cobyrinate a,c diamide => Adenosyl cobyrinate hexaamide. Adenosyl cobyrinate a,c diamide + 4 L-Glutamine + 4 ATP + 4 H2O <=> Adenosyl cobyrinate hexaamide + 4 L-Glutamate + 4 Orthophosphate + 4 ADP (R05225, EC 6.3.5.10). Catalysed by adenosylcobyric acid synthase: FM038_020290.
(3) Adenosyl cobyrinate hexaamide => Adenosyl cobinamide. ATP + Adenosyl cobyrinate hexaamide + (R)-1-Aminopropan-2-ol <=> ADP + Orthophosphate + Adenosyl cobinamide (R07302, EC 6.3.1.10). Catalysed by adenosylcobinamide-phosphate synthase: FM038_005580.
(4) Adenosyl cobinamide => Adenosyl cobinamide phosphate. Adenosyl cobinamide + ATP <=> Adenosyl cobinamide phosphate + ADP (R05221, EC 2.7.1.156). Catalysed by adenosylcobinamide kinase / adenosylcobinamide-phosphate guanylyltransferase: cobU (FM038_020295). Alternatively: Adenosyl cobinamide + GTP <=> Adenosyl cobinamide phosphate + GDP (R06558, EC 2.7.1.156). Catalysed by adenosylcobinamide kinase / adenosylcobinamide-phosphate guanylyltransferase: cobU.
  Alternative to steps 3-4: Adenosyl cobyrinate hexaamide => Adenosyl cobinamide phosphate. Adenosyl cobyrinate hexaamide + D-1-Aminopropan-2-ol O-phosphate + ATP <=> Adenosyl cobinamide phosphate + ADP + Orthophosphate (R06529, EC 6.3.1.10). Catalysed by adenosylcobinamide-phosphate synthase: FM038_005580.
(5) Adenosyl cobinamide phosphate => Adenosine-GDP-cobinamide. Adenosyl cobinamide phosphate + GTP <=> Adenosine-GDP-cobinamide + Diphosphate (R05222, EC 2.7.7.62). Catalysed by adenosylcobinamide kinase / adenosylcobinamide-phosphate guanylyltransferase: cobU.
(6) New starting compound: Dimethylbenzimidazole => N1-(5-Phospho-alpha-D-ribosyl)-5,6-dimethylbenzimidazole. Nicotinate D-ribonucleotide + Dimethylbenzimidazole <=> Nicotinate + N1-(5-Phospho-alpha-D-ribosyl)-5,6-dimethylbenzimidazole + H+ (R04148, EC 2.4.2.21). Catalysed by nicotinate-nucleotide--dimethylbenzimidazole phosphoribosyltransferase: cobT (FM038_020305).
(7) N1-(5-Phospho-alpha-D-ribosyl)-5,6-dimethylbenzimidazole => alpha-Ribazole. N1-(5-Phospho-alpha-D-ribosyl)-5,6-dimethylbenzimidazole + H2O <=> alpha-Ribazole + Orthophosphate (R04594, EC 3.1.3.73). Catalysed by alpha-ribazole phosphatase: FM038_020320.
(8) Adenosine-GDP-cobinamide + alpha-Ribazole => Cobamide coenzyme. Cobamide coenzyme + GMP <=> Adenosine-GDP-cobinamide + alpha-Ribazole (R05223, EC 2.7.8.26). Catalysed by adenosylcobinamide-GDP ribazoletransferase: FM038_020300.

## Reaction sequence 3 (genes listed for only part of it)
(1) L-Glutamyl-tRNA(Glu) => (S)-4-Amino-5-oxopentanoate. Reaction R04109 (hemA), as in step 2 of reaction sequence 1.
(2) (S)-4-Amino-5-oxopentanoate => 5-Aminolevulinate. Reaction R02272 (hemL, FM038_019625), as in step 3 of reaction sequence 1.
(3) 5-Aminolevulinate => Porphobilinogen. Reaction R00036 (hemB), as in step 4 of reaction sequence 1.
(4) Porphobilinogen => Hydroxymethylbilane. Reaction R00084 (hemC), as in step 5 of reaction sequence 1.
(5) Hydroxymethylbilane => Uroporphyrinogen III. Reaction R03165 (FM038_002505), as in step 6 of reaction sequence 1.
(6) Uroporphyrinogen III => Precorrin 2. 2 S-Adenosyl-L-methionine + Uroporphyrinogen III <=> 2 S-Adenosyl-L-homocysteine + Precorrin 2 (R03194, EC 2.1.1.107). Catalysed by uroporphyrin-III C-methyltransferase: cobA (FM038_009345), cobA (FM038_020615); uroporphyrin-III C-methyltransferase: FM038_002500.
(7) Precorrin 2 => Sirohydrochlorin. Precorrin 2 + NAD+ <=> Sirohydrochlorin + NADH + H+ (R03947, EC 1.3.1.76). Catalysed by precorrin-2 dehydrogenase: FM038_015025.
(8) Sirohydrochlorin => Siroheme. Reaction R02864. No gene is listed for this step.

## Further reactions
  Hydrogenobyrinate a,c diamide => Cob(II)yrinate a,c diamide. Hydrogenobyrinate a,c diamide + Cobalt ion + ATP + H2O <=> Cob(II)yrinate a,c diamide + Orthophosphate + ADP + H+ (R05227, EC 6.6.1.2). Catalysed by cobaltochelatase CobN: cobN (FM038_020055).
  Coproporphyrin III => Fe-coproporphyrin III. Fe-coproporphyrin III + 2 H+ <=> Coproporphyrin III + Fe2+ (R11329, EC 4.99.1.9). Catalysed by protoporphyrin/coproporphyrin ferrochelatase: hemH.
  Cob(I)yrinate a,c diamide => Adenosyl cobyrinate a,c diamide. Cob(I)yrinate a,c diamide + ATP <=> Adenosyl cobyrinate a,c diamide + Triphosphate (R05220, EC 2.5.1.17). Catalysed by cob(I)alamin adenosyltransferase: cobO.
  Uroporphyrinogen I => Coproporphyrinogen I. Uroporphyrinogen I <=> Coproporphyrinogen I + 4 CO2 (R04972, EC 4.1.1.37). Catalysed by uroporphyrinogen decarboxylase: hemE.
  Fe2+ => Fe3+. Oxygen + 4 Fe2+ + 4 H+ <=> 4 Fe3+ + 2 H2O (R00078, EC 1.16.3.1). Catalysed by bacterioferritin: bfr (FM038_005865), bfr (FM038_005870), bfr (FM038_012135), bfr (FM038_012140).
  Heme => Heme O. Heme + H2O + trans,trans-Farnesyl diphosphate <=> Heme O + Diphosphate (R07411, EC 2.5.1.141). Catalysed by heme o synthase: cyoE (FM038_001025).
  Heme O => Heme A. Heme O + H2O + 2 Acceptor <=> Heme A + 2 Reduced acceptor (R07412, EC 1.17.99.9). Catalysed by heme a synthase: FM038_001030.
  Cob(I)alamin => Cobamide coenzyme. ATP + Cob(I)alamin <=> Triphosphate + Cobamide coenzyme (R01492, EC 2.5.1.17). Catalysed by cob(I)alamin adenosyltransferase: cobO.
  Cobinamide => Adenosyl cobinamide. ATP + Cobinamide <=> Triphosphate + Adenosyl cobinamide (R07268, EC 2.5.1.17). Catalysed by cob(I)alamin adenosyltransferase: cobO.

The pathway described above: Porphyrin metabolism - Shewanella eurypsychrophilus
KEGG pathway seur00860
Class: Metabolism > Metabolism of cofactors and vitamins

## Modules complete in this genome
  Heme biosynthesis, plants and bacteria, glutamate => heme (M00121)
  Cobalamin biosynthesis, cobyrinate a,c-diamide => cobalamin (M00122)
